Nitrogen metabolism in unclassified Lachnospiraceae (metagenomic species pangenome msp_0887)
Subsystem of Gut microbiome atlas model msp_0887, a genome-scale metabolic model of unclassified Lachnospiraceae (metagenomic species pangenome msp_0887). It holds 6 reactions.
The model file names no subsystems; reactions are grouped by the subsystem or pathway that their identifiers have in BiGG, VMH, KEGG or MetaCyc, so a group may be only a fragment of its pathway.

- H+ + H2CO3 <=> H2O + CO2 in the cytosol. Carbonic acid hydro-lyase (EC 4.2.1.1), no gene assigned.
- 2 H2O + R-CN <=> NH3 + Carboxylic acid in the cytosol. Nitrile aminohydrolase (EC 3.5.5.1, 3.5.5.2, 3.5.5.5, 3.5.5.7), no gene assigned.
- ADP + Carbamoylphosphate => ATP + H+ + Carbamate in the cytosol. ATP:carbamate phosphotransferase (EC 2.7.2.2), no gene assigned.
- O2 + FMNH2 + Ethylnitronate => H2O + FMN + Acetaldehyde + Nitrite in the cytosol. ethylnitronate:oxygen 2-oxidoreductase (nitrite-forming) (EC 1.13.12.16), no gene assigned.
- 2 H+ + Nitrite + Cytochrome c2+ => H2O + Cytochrome c3+ + NO in the cytosol. Ferrocytochrome-c:oxygen oxidoreductase (EC 1.7.2.1), no gene assigned.
- 2 H2O + NH3 + 6 Cytochrome c3+ => 8 H+ + Nitrite + 6 Cytochrome c2+ in the cytosol. ammonia:ferricytochrome-c oxidoreductase (EC 1.7.2.2), no gene assigned.